Path2Models BMID000000141064: Arachidonic acid metabolism
Organism: Pectobacterium wasabiae (strain WPP163)
4 reactions and 4 genes.
The model assigns no subsystems; reactions are grouped by the KEGG pathway of their KEGG reaction, so a group may be only a fragment of its pathway. Arrows are two-way because the pipeline did not curate directions.

reaction | equation | compartment | EC | gene rule | PMID
MNXR17089_i: Glutathione: 15-HPETE oxidoreductase | 15(S)-HPETE(1-) + 2 glutathione ⇌ glutathione disulfide(2-) + H2O + 15(S)-HETE(1-) | intracellular | 1.11.1.9 | Pecwa_2774 | -
MNXR60350_i: Glutathione: 5-HPETE oxidoreductase | 2 glutathione + 5(S)-HPTE ⇌ glutathione disulfide(2-) + H2O + 5-hydroxy-6E,8Z,11Z,14Z-icosatetraenoate | intracellular | 1.11.1.9 | Pecwa_2774 | -
MNXR48431_i: Phosphatidylcholine 2-acylhydrolase | arachidonate + 1-acylglycerophosphocholine ⇌ a 1,2-diacyl-sn-glycero-3-phosphocholine + H2O | intracellular | 3.1.1.4 | Pecwa_4155 | -
MNXR59551_i: (5-Glutamyl)-peptide:amino-acid 5-glutamyltransferase | H(+) + an L-amino acid + leukotriene C4 ⇌ 5-L-glutamyl amino acid + leukotriene D4 | intracellular | 2.3.2.2 | Pecwa_0068 or Pecwa_3471 | -